Pathway: Lipopolysaccharide biosynthesis - Constantimarinum furrinae
KEGG pathway alti00540
Organism: Constantimarinum furrinae (Prokaryotes > Bacteria > Bacteroidota > Constantimarinum)
Projected from a reference pathway through KEGG orthologs, so not all of it need apply to this organism.
Only part of this genome's gene assignments is listed here.
Class: Metabolism > Glycan biosynthesis and metabolism

Reactions:
- UDP-N-acetyl-alpha-D-glucosamine => UDP-3-O-(3-hydroxytetradecanoyl)-N-acetylglucosamine. (3R)-3-Hydroxytetradecanoyl-[acyl-carrier protein] + UDP-N-acetyl-alpha-D-glucosamine <=> Acyl-carrier protein + UDP-3-O-(3-hydroxytetradecanoyl)-N-acetylglucosamine (R04567, EC 2.3.1.129). Catalysed by UDP-N-acetylglucosamine acyltransferase: ALE3EI_2140.
- UDP-2,3-bis(3-hydroxytetradecanoyl)glucosamine => Lipid X. UDP-2,3-bis(3-hydroxytetradecanoyl)glucosamine + H2O <=> UMP + Lipid X (R04549, EC 3.6.1.54). Catalysed by UDP-2,3-diacylglucosamine hydrolase: ALE3EI_0979.
- Lipid A disaccharide => 2,3,2'3'-Tetrakis(3-hydroxytetradecanoyl)-D-glucosaminyl-1,6-beta-D-glucosamine 1,4'-bisphosphate. ATP + Lipid A disaccharide <=> ADP + 2,3,2'3'-Tetrakis(3-hydroxytetradecanoyl)-D-glucosaminyl-1,6-beta-D-glucosamine 1,4'-bisphosphate (R04657, EC 2.7.1.130). Catalysed by tetraacyldisaccharide 4'-kinase: ALE3EI_0260.
